# Steroid degradation - Caldithrix abyssi
KEGG pathway caby00984
Organism: Caldithrix abyssi (Prokaryotes > Bacteria > Calditrichota > Caldithrix)
Genes are placed on KEGG's reference pathway by orthology. The organism may not use every step.
Class: Metabolism > Xenobiotics biodegradation and metabolism

## Reactions
- Cholesterol => Cholest-4-en-3-one. Cholesterol + Oxygen <=> Cholest-4-en-3-one + Hydrogen peroxide (R01459, EC 1.1.3.6). Catalysed by cholesterol oxidase: Cabys_1692.
- 3-[(3aS,4S,5R,7aS)-5-Hydroxy-7a-methyl-1-oxooctahydro-1H-inden-4-yl]-3-oxopropanoyl-CoA => Acetyl-CoA + (3aS,4S,5R,7aS)-5-Hydroxy-7a-methyl-1-oxooctahydro-1H-indene-4-carboxyl-CoA. 3-[(3aS,4S,5R,7aS)-5-Hydroxy-7a-methyl-1-oxooctahydro-1H-inden-4-yl]-3-oxopropanoyl-CoA + CoA <=> (3aS,4S,5R,7aS)-5-Hydroxy-7a-methyl-1-oxooctahydro-1H-indene-4-carboxyl-CoA + Acetyl-CoA (R13479, EC 2.3.1.16). Catalysed by acetyl-CoA acyltransferase: Cabys_291.
- 9-Carboxy-6-methyl-3,7-dioxononanoyl-CoA => Acetyl-CoA + 7-Carboxy-4-methyl-5-oxoheptanoyl-CoA. 9-Carboxy-6-methyl-3,7-dioxononanoyl-CoA + CoA <=> 7-Carboxy-4-methyl-5-oxoheptanoyl-CoA + Acetyl-CoA (R13483, EC 2.3.1.16). Catalysed by acetyl-CoA acyltransferase: Cabys_291.
- 3,24-Dioxocholest-4-en-26-oyl-CoA => Propanoyl-CoA + 3-Oxochol-4-en-24-oyl-CoA. 3,24-Dioxocholest-4-en-26-oyl-CoA + CoA <=> 3-Oxochol-4-en-24-oyl-CoA + Propanoyl-CoA (R13467, EC 2.3.1.16). Catalysed by acetyl-CoA acyltransferase: Cabys_291.
- 3,22-Dioxochol-4-en-24-oyl-CoA => Acetyl-CoA + 3-Oxopregnene-20-carboxyl-CoA. 3,22-Dioxochol-4-en-24-oyl-CoA + CoA <=> 3-Oxopregnene-20-carboxyl-CoA + Acetyl-CoA (R13471, EC 2.3.1.16). Catalysed by acetyl-CoA acyltransferase: Cabys_291.
